UDP-N-acetyl-alpha-D-glucosamine biosynthesis in Hyella patelloides LEGE 07179

Class: Nucleotide-sugar biosynthesis. Proteins placed by automatic annotation (unreviewed entries).

Sub-pathway: UDP-N-acetyl-alpha-D-glucosamine from N-acetyl-alpha-D-glucosamine 1-phosphate
Step 1 of 1: UDP-N-acetylglucosamine diphosphorylase (EC 2.7.7.23); glucosamine-1-phosphate N-acetyltransferase (EC 2.3.1.157). Genes: glmU (H1P_340031, A0A563VVS2)
  N-acetyl-alpha-D-glucosamine 1-phosphate + UTP + H(+) = UDP-N-acetyl-alpha-D-glucosamine + diphosphate [RHEA:13509]
  alpha-D-glucosamine 1-phosphate + acetyl-CoA = N-acetyl-alpha-D-glucosamine 1-phosphate + CoA + H(+) [RHEA:13725]
